Organism: Hyphococcus flavus MCCC 1K03223, genome GCF_028748065.1 (Alphaproteobacteria); 5 of 5 orthologous groups of one pathway present.

- GcvP1, Glycine cleavage system protein P (pyridoxal-binding), N-terminal domain (COG0403; EC 1.4.4.2): PUV54_RS03750 (WP_274494226.1, 446 aa)
  N(6)-[(R)-lipoyl]-L-lysyl-[glycine-cleavage complex H protein] + glycine + H(+) = N(6)-[(R)-S(8)-aminomethyldihydrolipoyl]-L-lysyl-[glycine-cleavage complex H protein] + CO2
- GcvP2, Glycine cleavage system protein P (pyridoxal-binding), C-terminal domain (COG1003; EC 1.4.4.2): PUV54_RS03740 (WP_274494224.1, 508 aa)
  N(6)-[(R)-lipoyl]-L-lysyl-[glycine-cleavage complex H protein] + glycine + H(+) = N(6)-[(R)-S(8)-aminomethyldihydrolipoyl]-L-lysyl-[glycine-cleavage complex H protein] + CO2
- GcvT, Glycine cleavage system protein T (aminomethyltransferase) (COG0404; EC 2.1.2.10): PUV54_RS02870 (WP_274494024.1, 393 aa), PUV54_RS03765 (WP_274494229.1, 374 aa)
  N(6)-[(R)-S(8)-aminomethyldihydrolipoyl]-L-lysyl-[protein] + (6S)-5,6,7,8-tetrahydrofolate = N(6)-[(R)-dihydrolipoyl]-L-lysyl-[protein] + (6R)-5,10-methylene-5,6,7,8-tetrahydrofolate + NH4(+)
- GcvH, Glycine cleavage system protein H (lipoate-binding) (COG0509): PUV54_RS03760 (WP_274494228.1, 123 aa)
- Lpd, Dihydrolipoyl dehydrogenase (COG1249; EC 1.8.1.4): PUV54_RS04400 (WP_274494355.1, 470 aa), PUV54_RS08655 (WP_274491813.1, 457 aa), PUV54_RS09945 (WP_274492076.1, 470 aa), PUV54_RS10610 (WP_274492211.1, 462 aa), PUV54_RS14255 (WP_274492936.1, 471 aa)
  N(6)-[(R)-dihydrolipoyl]-L-lysyl-[protein] + NAD(+) = N(6)-[(R)-lipoyl]-L-lysyl-[protein] + NADH + H(+)

Pathway or system: Glycine cleavage.
